EMBL GEMs Ferrimicrobium acidiphilum DSM 19497: Cell Envelope Biosynthesis
Organism: Ferrimicrobium acidiphilum DSM 19497
115 reactions and 48 genes.
The model file names no subsystems; reactions are grouped by the subsystem or pathway that their identifiers have in BiGG, VMH, KEGG or MetaCyc, so a group may be only a fragment of its pathway.

reaction | equation | compartment | EC | gene rule | PMID
3OAR40: 3-oxoacyl-[acyl-carrier-protein] reductase (n-C4:0) | Acetoacetyl-ACP + H+ + NADPH <-> (3R)-3-Hydroxyacyl-[acyl-carrier protein] + NADP+ | cytosol | 1.1.1.100 | FEAC_RS08255 [WP_035389388_1] or fabG [WP_035390229_1] or FEAC_RS12250 [WP_035391346_1] or FEAC_RS13455 [WP_035391568_1] or FEAC_RS13530 [WP_035391598_1] or FEAC_RS13255 [WP_035391799_1] | -
3HAD40: 3-hydroxyacyl-[acyl-carrier-protein] dehydratase (n-C4:0) | (3R)-3-Hydroxyacyl-[acyl-carrier protein] -> But-2-enoyl-[acyl-carrier protein] + H2O | cytosol | 4.2.1.58 | fabZ [WP_035390376_1] | -
EAR40y: Enoyl-[acyl-carrier-protein] reductase (NADPH) (n-C4:0) | But-2-enoyl-[acyl-carrier protein] + H+ + NADPH -> Butyryl-ACP (n-C4:0ACP) + NADP+ | cytosol | 2.3.1.86 | - | -
3OAS60: 3-oxoacyl-[acyl-carrier-protein] synthase (n-C6:0) | Butyryl-ACP (n-C4:0ACP) + H+ + Malonyl-[acyl-carrier protein] -> 3-Oxohexanoyl-[acyl-carrier protein] + Acyl carrier protein + CO2 | cytosol | 2.3.1.86 | FEAC_RS10880 [WP_035390228_1] or FEAC_RS08130 [WP_052566067_1] or FEAC_RS10895 [WP_052566261_1] | -
3OAR60: 3-oxoacyl-[acyl-carrier-protein] reductase (n-C6:0) | 3-Oxohexanoyl-[acyl-carrier protein] + H+ + NADPH <-> (R)-3-Hydroxyhexanoyl-[acyl-carrier protein] + NADP+ | cytosol | 2.3.1.86 | FEAC_RS08255 [WP_035389388_1] or fabG [WP_035390229_1] or FEAC_RS12250 [WP_035391346_1] or FEAC_RS13455 [WP_035391568_1] or FEAC_RS13530 [WP_035391598_1] or FEAC_RS13255 [WP_035391799_1] | -
3HAD60: 3-hydroxyacyl-[acyl-carrier-protein] dehydratase (n-C6:0) | (R)-3-Hydroxyhexanoyl-[acyl-carrier protein] -> H2O + Trans-Hex-2-enoyl-[acyl-carrier protein] | cytosol | 4.2.1.59 | fabZ [WP_035390376_1] | -
EAR60x: Enoyl-[acyl-carrier-protein] reductase (NADH) (n-C6:0) | H+ + NADH + Trans-Hex-2-enoyl-[acyl-carrier protein] -> Hexanoyl-ACP (n-C6:0ACP) + NAD+ | cytosol | 2.3.1.- | - | -
3OAS80: 3-oxoacyl-[acyl-carrier-protein] synthase (n-C8:0) | H+ + Hexanoyl-ACP (n-C6:0ACP) + Malonyl-[acyl-carrier protein] -> 3-Oxooctanoyl-[acyl-carrier protein] + Acyl carrier protein + CO2 | cytosol | 2.3.1.86 | FEAC_RS10880 [WP_035390228_1] or FEAC_RS08130 [WP_052566067_1] or FEAC_RS10895 [WP_052566261_1] | -
3OAR80: 3-oxoacyl-[acyl-carrier-protein] reductase (n-C8:0) | 3-Oxooctanoyl-[acyl-carrier protein] + H+ + NADPH <-> (R)-3-Hydroxyoctanoyl-[acyl-carrier protein] + NADP+ | cytosol | 2.3.1.86 | FEAC_RS08255 [WP_035389388_1] or fabG [WP_035390229_1] or FEAC_RS12250 [WP_035391346_1] or FEAC_RS13455 [WP_035391568_1] or FEAC_RS13530 [WP_035391598_1] or FEAC_RS13255 [WP_035391799_1] | -
3HAD80: 3-hydroxyacyl-[acyl-carrier-protein] dehydratase (n-C8:0) | (R)-3-Hydroxyoctanoyl-[acyl-carrier protein] -> H2O + Trans-Oct-2-enoyl-[acyl-carrier protein] | cytosol | 4.2.1.59 | fabZ [WP_035390376_1] | -
EAR80x: Enoyl-[acyl-carrier-protein] reductase (NADH) (n-C8:0) | H+ + NADH + Trans-Oct-2-enoyl-[acyl-carrier protein] -> NAD+ + Octanoyl-ACP (n-C8:0ACP) | cytosol | 2.3.1.- | - | -
3OAS100: 3-oxoacyl-[acyl-carrier-protein] synthase (n-C10:0) | H+ + Malonyl-[acyl-carrier protein] + Octanoyl-ACP (n-C8:0ACP) -> 3-Oxodecanoyl-[acyl-carrier protein] + Acyl carrier protein + CO2 | cytosol | 2.3.1.86 | FEAC_RS10880 [WP_035390228_1] or FEAC_RS08130 [WP_052566067_1] or FEAC_RS10895 [WP_052566261_1] | -
3OAR100: 3-oxoacyl-[acyl-carrier-protein] reductase (n-C10:0) | 3-Oxodecanoyl-[acyl-carrier protein] + H+ + NADPH <-> (R)-3-Hydroxydecanoyl-[acyl-carrier protein] + NADP+ | cytosol | 2.3.1.86 | FEAC_RS08255 [WP_035389388_1] or fabG [WP_035390229_1] or FEAC_RS12250 [WP_035391346_1] or FEAC_RS13455 [WP_035391568_1] or FEAC_RS13530 [WP_035391598_1] or FEAC_RS13255 [WP_035391799_1] | -
3HAD100: 3-hydroxyacyl-[acyl-carrier-protein] dehydratase (n-C10:0) | (R)-3-Hydroxydecanoyl-[acyl-carrier protein] -> H2O + Trans-Dec-2-enoyl-[acyl-carrier protein] | cytosol | 4.2.1.59 | fabZ [WP_035390376_1] | -
EAR100x: Enoyl-[acyl-carrier-protein] reductase (NADH) (n-C10:0) | H+ + NADH + Trans-Dec-2-enoyl-[acyl-carrier protein] -> Decanoyl-ACP (n-C10:0ACP) + NAD+ | cytosol | 2.3.1.- | - | -
3OAS120: 3-oxoacyl-[acyl-carrier-protein] synthase (n-C12:0) | Decanoyl-ACP (n-C10:0ACP) + H+ + Malonyl-[acyl-carrier protein] -> 3-Oxododecanoyl-[acyl-carrier protein] + Acyl carrier protein + CO2 | cytosol | 2.3.1.86 | FEAC_RS10880 [WP_035390228_1] or FEAC_RS08130 [WP_052566067_1] or FEAC_RS10895 [WP_052566261_1] | -
3OAR120: 3-oxoacyl-[acyl-carrier-protein] reductase (n-C12:0) | 3-Oxododecanoyl-[acyl-carrier protein] + H+ + NADPH <-> (R)-3-Hydroxydodecanoyl-[acyl-carrier protein] + NADP+ | cytosol | 2.3.1.86 | FEAC_RS08255 [WP_035389388_1] or fabG [WP_035390229_1] or FEAC_RS12250 [WP_035391346_1] or FEAC_RS13455 [WP_035391568_1] or FEAC_RS13530 [WP_035391598_1] or FEAC_RS13255 [WP_035391799_1] | -
3HAD120: 3-hydroxyacyl-[acyl-carrier-protein] dehydratase (n-C12:0) | (R)-3-Hydroxydodecanoyl-[acyl-carrier protein] -> H2O + Trans-Dodec-2-enoyl-[acyl-carrier protein] | cytosol | 4.2.1.59 | fabZ [WP_035390376_1] | -
EAR120x: Enoyl-[acyl-carrier-protein] reductase (NADH) (n-C12:0) | H+ + NADH + Trans-Dodec-2-enoyl-[acyl-carrier protein] -> Dodecanoyl-ACP (n-C12:0ACP) + NAD+ | cytosol | 2.3.1.- | - | -
3OAS140: 3-oxoacyl-[acyl-carrier-protein] synthase (n-C14:0) | Dodecanoyl-ACP (n-C12:0ACP) + H+ + Malonyl-[acyl-carrier protein] -> 3-Oxotetradecanoyl-[acyl-carrier protein] + Acyl carrier protein + CO2 | cytosol | 2.3.1.86 | FEAC_RS10880 [WP_035390228_1] or FEAC_RS08130 [WP_052566067_1] or FEAC_RS10895 [WP_052566261_1] | -
3OAR140: 3-oxoacyl-[acyl-carrier-protein] reductase (n-C14:0) | 3-Oxotetradecanoyl-[acyl-carrier protein] + H+ + NADPH <-> (R)-3-Hydroxytetradecanoyl-[acyl-carrier protein] + NADP+ | cytosol | 2.3.1.86 | FEAC_RS08255 [WP_035389388_1] or fabG [WP_035390229_1] or FEAC_RS12250 [WP_035391346_1] or FEAC_RS13455 [WP_035391568_1] or FEAC_RS13530 [WP_035391598_1] or FEAC_RS13255 [WP_035391799_1] | -
3HAD140: 3-hydroxyacyl-[acyl-carrier-protein] dehydratase (n-C14:0) | (R)-3-Hydroxytetradecanoyl-[acyl-carrier protein] -> H2O + Trans-Tetradec-2-enoyl-[acyl-carrier protein] | cytosol | 4.2.1.59 | fabZ [WP_035390376_1] | -
EAR140x: Enoyl-[acyl-carrier-protein] reductase (NADH) (n-C14:0) | H+ + NADH + Trans-Tetradec-2-enoyl-[acyl-carrier protein] -> Myristoyl-ACP (n-C14:0ACP) + NAD+ | cytosol | 2.3.1.- | - | -
3OAS160: 3-oxoacyl-[acyl-carrier-protein] synthase (n-C16:0) | H+ + Malonyl-[acyl-carrier protein] + Myristoyl-ACP (n-C14:0ACP) -> 3-Oxohexadecanoyl-[acyl-carrier protein] + Acyl carrier protein + CO2 | cytosol | 2.3.1.86 | FEAC_RS10880 [WP_035390228_1] or FEAC_RS08130 [WP_052566067_1] or FEAC_RS10895 [WP_052566261_1] | -
3OAR160: 3-oxoacyl-[acyl-carrier-protein] reductase (n-C16:0) | 3-Oxohexadecanoyl-[acyl-carrier protein] + H+ + NADPH <-> R-3-hydroxypalmitoyl-[acyl-carrier protein] + NADP+ | cytosol | 2.3.1.86 | FEAC_RS08255 [WP_035389388_1] or fabG [WP_035390229_1] or FEAC_RS12250 [WP_035391346_1] or FEAC_RS13455 [WP_035391568_1] or FEAC_RS13530 [WP_035391598_1] or FEAC_RS13255 [WP_035391799_1] | -
3HAD160: 3-hydroxyacyl-[acyl-carrier-protein] dehydratase (n-C16:0) | R-3-hydroxypalmitoyl-[acyl-carrier protein] -> H2O + Trans-Hexadec-2-enoyl-[acyl-carrier protein] | cytosol | 4.2.1.59 | fabZ [WP_035390376_1] | -
EAR160x: Enoyl-[acyl-carrier-protein] reductase (NADH) (n-C16:0) | H+ + NADH + Trans-Hexadec-2-enoyl-[acyl-carrier protein] -> NAD+ + Palmitoyl-ACP (n-C16:0ACP) | cytosol | 1.3.1.9 | - | -
3OAS180: 3-oxoacyl-[acyl-carrier-protein] synthase (n-C18:0) | H+ + Malonyl-[acyl-carrier protein] + Palmitoyl-ACP (n-C16:0ACP) -> 3-Oxooctadecanoyl-[acyl-carrier protein] + Acyl carrier protein + CO2 | cytosol | 2.3.1.41 | FEAC_RS10880 [WP_035390228_1] or FEAC_RS08130 [WP_052566067_1] or FEAC_RS10895 [WP_052566261_1] | -
3OAR180: 3-oxoacyl-[acyl-carrier-protein] reductase (n-C18:0) | 3-Oxooctadecanoyl-[acyl-carrier protein] + H+ + NADPH <-> (R)-3-Hydroxyoctadecanoyl-[acyl-carrier protein] + NADP+ | cytosol | 1.1.1.100 | FEAC_RS08255 [WP_035389388_1] or fabG [WP_035390229_1] or FEAC_RS12250 [WP_035391346_1] or FEAC_RS13455 [WP_035391568_1] or FEAC_RS13530 [WP_035391598_1] or FEAC_RS13255 [WP_035391799_1] | -
3HAD180: 3-hydroxyacyl-[acyl-carrier-protein] dehydratase (n-C18:0) | (R)-3-Hydroxyoctadecanoyl-[acyl-carrier protein] -> H2O + Trans-octadec-2-enoyl-[acyl-carrier protein] | cytosol | 4.2.1.61 | fabZ [WP_035390376_1] | -
EAR180x: Enoyl-[acyl-carrier-protein] reductase (NADH) (n-C18:0) | H+ + NADH + Trans-octadec-2-enoyl-[acyl-carrier protein] -> NAD+ + Octadecanoyl-ACP (n-C18:0ACP) | cytosol | 1.3.1.9 | - | -
AACPS1: Acyl-[acyl-carrier-protein] synthetase (n-C14:0) | Acyl carrier protein + ATP + Tetradecanoate (n-C14:0) -> AMP + Myristoyl-ACP (n-C14:0ACP) + Diphosphate | cytosol | 6.2.1.20 | FEAC_RS06815 [WP_052565913_1] | -
AACPS2: Acyl-[acyl-carrier-protein] synthetase  (n-C14:1) | Acyl carrier protein + ATP + Tetradecenoate (n-C14:1) -> AMP + Diphosphate + Cis-tetradec-7-enoyl-[acyl-carrier protein] (n-C14:1) | cytosol | 6.2.1.20 | FEAC_RS06815 [WP_052565913_1] | -
3OAS161: 3-oxoacyl-[acyl-carrier-protein] synthase (n-C16:1) | H+ + Malonyl-[acyl-carrier protein] + Cis-tetradec-7-enoyl-[acyl-carrier protein] (n-C14:1) -> 3-oxo-cis-palm-9-eoyl-[acyl-carrier protein] + Acyl carrier protein + CO2 | cytosol | 2.3.1.41 | FEAC_RS10880 [WP_035390228_1] or FEAC_RS10895 [WP_052566261_1] | -
3OAR161: 3-oxoacyl-[acyl-carrier-protein] reductase (n-C16:1) | 3-oxo-cis-palm-9-eoyl-[acyl-carrier protein] + H+ + NADPH -> (R)-3-hydroxy-cis-palm-9-eoyl-[acyl-carrier protein] + NADP+ | cytosol | 1.1.1.100 | FEAC_RS08255 [WP_035389388_1] or fabG [WP_035390229_1] or FEAC_RS12250 [WP_035391346_1] or FEAC_RS13455 [WP_035391568_1] or FEAC_RS13530 [WP_035391598_1] or FEAC_RS13255 [WP_035391799_1] | -
3HAD161: 3-hydroxyacyl-[acyl-carrier-protein] dehydratase (n-C16:1) | (R)-3-hydroxy-cis-palm-9-eoyl-[acyl-carrier protein] -> H2O + Trans-3-cis-9-palmitoleoyl-[acyl-carrier protein] | cytosol | 4.2.1.61 | fabZ [WP_035390376_1] | -
EAR161x: Enoyl-[acyl-carrier-protein] reductase (NADH) (n-C16:1) | H+ + NADH + Trans-3-cis-9-palmitoleoyl-[acyl-carrier protein] -> Cis-hexadec-9-enoyl-[acyl-carrier protein] (n-C16:1) + NAD+ | cytosol | 1.3.1.9 | - | -
3OAS181: 3-oxoacyl-[acyl-carrier-protein] synthase (n-C18:1) | H+ + Cis-hexadec-9-enoyl-[acyl-carrier protein] (n-C16:1) + Malonyl-[acyl-carrier protein] -> 3-oxo-cis-vacc-11-enoyl-[acyl-carrier protein] + Acyl carrier protein + CO2 | cytosol | 2.3.1.179 | FEAC_RS10880 [WP_035390228_1] or FEAC_RS08130 [WP_052566067_1] or FEAC_RS10895 [WP_052566261_1] | -
3OAR181: 3-oxoacyl-[acyl-carrier-protein] reductase (n-C18:1) | 3-oxo-cis-vacc-11-enoyl-[acyl-carrier protein] + H+ + NADPH -> (R)-3-hydroxy-cis-vacc-11-enoyl-[acyl-carrier protein] + NADP+ | cytosol | 1.1.1.100 | FEAC_RS08255 [WP_035389388_1] or fabG [WP_035390229_1] or FEAC_RS12250 [WP_035391346_1] or FEAC_RS13455 [WP_035391568_1] or FEAC_RS13530 [WP_035391598_1] or FEAC_RS13255 [WP_035391799_1] | -
3HAD181: 3-hydroxyacyl-[acyl-carrier-protein] dehydratase (n-C18:1) | (R)-3-hydroxy-cis-vacc-11-enoyl-[acyl-carrier protein] -> H2O + Trans-3-cis-11-vacceoyl-[acyl-carrier protein] | cytosol | 4.2.1.61 | fabZ [WP_035390376_1] | -
EAR181x: Enoyl-[acyl-carrier-protein] reductase (NADH) (n-C18:1) | H+ + NADH + Trans-3-cis-11-vacceoyl-[acyl-carrier protein] -> NAD+ + Cis-octadec-11-enoyl-[acyl-carrier protein] (n-C18:1) | cytosol | 1.3.1.9 | - | -
AACPS3: Acyl-[acyl-carrier-protein] synthetase  (n-C16:0) | Acyl carrier protein + ATP + Hexadecanoate (n-C16:0) -> AMP + Palmitoyl-ACP (n-C16:0ACP) + Diphosphate | cytosol | 6.2.1.20 | FEAC_RS06815 [WP_052565913_1] | -
AACPS4: Acyl-[acyl-carrier-protein] synthetase  (n-C16:1) | Acyl carrier protein + ATP + Hexadecenoate (n-C16:1) -> AMP + Cis-hexadec-9-enoyl-[acyl-carrier protein] (n-C16:1) + Diphosphate | cytosol | - | FEAC_RS06815 [WP_052565913_1] | -
AACPS5: Acyl-[acyl-carrier-protein] synthetase  (n-C18:1) | Acyl carrier protein + ATP + Octadecenoate (n-C18:1) -> AMP + Cis-octadec-11-enoyl-[acyl-carrier protein] (n-C18:1) + Diphosphate | cytosol | - | FEAC_RS06815 [WP_052565913_1] | -
AACPS6: Acyl-[acyl-carrier-protein] synthetase  (n-C18:0) | Acyl carrier protein + ATP + Octadecanoate (n-C18:0) -> AMP + Octadecanoyl-ACP (n-C18:0ACP) + Diphosphate | cytosol | 6.2.1.20 | FEAC_RS06815 [WP_052565913_1] | -
AACPS7: Acyl-[acyl-carrier-protein] synthetase  (n-C12:0) | Acyl carrier protein + ATP + Dodecanoate (n-C12:0) -> AMP + Dodecanoyl-ACP (n-C12:0ACP) + Diphosphate | cytosol | 6.2.1. | FEAC_RS06815 [WP_052565913_1] | -
AACPS8: Acyl-[acyl-carrier-protein] synthetase  (n-C10:0) | Acyl carrier protein + ATP + Decanoate (n-C10:0) -> AMP + Decanoyl-ACP (n-C10:0ACP) + Diphosphate | cytosol | 6.2.1.20 | FEAC_RS06815 [WP_052565913_1] | -
AACPS9: Acyl-[acyl-carrier-protein] synthetase  (n-C8:0) | Acyl carrier protein + ATP + Octanoate (n-C8:0) -> AMP + Octanoyl-ACP (n-C8:0ACP) + Diphosphate | cytosol | 6.2.1. | FEAC_RS06815 [WP_052565913_1] | -
T2DECAI: Trans-2-decenoyl-ACP isomerase | Trans-Dec-2-enoyl-[acyl-carrier protein] <-> Cis-dec-3-enoyl-[acyl-carrier protein] (n-C10:1) | cytosol | - | - | -
3OAS121: 3-oxoacyl-[acyl-carrier-protein] synthase (n-C12:1) | Cis-dec-3-enoyl-[acyl-carrier protein] (n-C10:1) + H+ + Malonyl-[acyl-carrier protein] -> 3-oxo-cis-dodec-5-enoyl-[acyl-carrier protein] + Acyl carrier protein + CO2 | cytosol | 2.3.1.41 | FEAC_RS10880 [WP_035390228_1] or FEAC_RS10895 [WP_052566261_1] | -
3OAR121: 3-oxoacyl-[acyl-carrier-protein] reductase (n-C12:1) | 3-oxo-cis-dodec-5-enoyl-[acyl-carrier protein] + H+ + NADPH -> (R)-3-hydroxy-cis-dodec-5-enoyl-[acyl-carrier protein] + NADP+ | cytosol | 1.1.1.100 | FEAC_RS08255 [WP_035389388_1] or fabG [WP_035390229_1] or FEAC_RS12250 [WP_035391346_1] or FEAC_RS13455 [WP_035391568_1] or FEAC_RS13530 [WP_035391598_1] or FEAC_RS13255 [WP_035391799_1] | -
3HAD121: 3-hydroxyacyl-[acyl-carrier-protein] dehydratase (n-C12:1) | (R)-3-hydroxy-cis-dodec-5-enoyl-[acyl-carrier protein] -> H2O + Trans-3-cis-5-dodecenoyl-[acyl-carrier protein] | cytosol | 4.2.1.61 | fabZ [WP_035390376_1] | -
EAR121x: Enoyl-[acyl-carrier-protein] reductase (NADH) (n-C12:1) | H+ + NADH + Trans-3-cis-5-dodecenoyl-[acyl-carrier protein] -> Cis-dodec-5-enoyl-[acyl-carrier protein] (n-C12:1) + NAD+ | cytosol | 1.3.1.9 | - | -
3OAS141: 3-oxoacyl-[acyl-carrier-protein] synthase (n-C14:1) | Cis-dodec-5-enoyl-[acyl-carrier protein] (n-C12:1) + H+ + Malonyl-[acyl-carrier protein] -> 3-oxo-cis-myristol-7-eoyl-[acyl-carrier protein] + Acyl carrier protein + CO2 | cytosol | 2.3.1.41 | FEAC_RS10880 [WP_035390228_1] or FEAC_RS10895 [WP_052566261_1] | -
3OAR141: 3-oxoacyl-[acyl-carrier-protein] reductase (n-C14:1) | 3-oxo-cis-myristol-7-eoyl-[acyl-carrier protein] + H+ + NADPH -> (R)-3-hydroxy-cis-myristol-7-eoyl-[acyl-carrier protein] + NADP+ | cytosol | 1.1.1.100 | FEAC_RS08255 [WP_035389388_1] or fabG [WP_035390229_1] or FEAC_RS12250 [WP_035391346_1] or FEAC_RS13455 [WP_035391568_1] or FEAC_RS13530 [WP_035391598_1] or FEAC_RS13255 [WP_035391799_1] | -
3HAD141: 3-hydroxyacyl-[acyl-carrier-protein] dehydratase (n-C14:1) | (R)-3-hydroxy-cis-myristol-7-eoyl-[acyl-carrier protein] -> H2O + Trans-3-cis-7-myristoleoyl-[acyl-carrier protein] | cytosol | 4.2.1.61 | fabZ [WP_035390376_1] | -
EAR141x: Enoyl-[acyl-carrier-protein] reductase (NADH) (n-C14:1) | H+ + NADH + Trans-3-cis-7-myristoleoyl-[acyl-carrier protein] -> NAD+ + Cis-tetradec-7-enoyl-[acyl-carrier protein] (n-C14:1) | cytosol | 1.3.1.9 | - | -
ALAALAr: D-alanine-D-alanine ligase (reversible) | 2 D-Alanine + ATP <-> ADP + D-Alanyl-D-alanine + H+ + Phosphate | cytosol | 6.3.2.4 | FEAC_RS11890 [WP_035391099_1] | -
UGMDDS: UDP-N-acetylmuramoyl-L-alanyl-D-glutamyl-meso-2,6-diaminopimeloyl-D-alanyl-D-alanine synthetase | D-Alanyl-D-alanine + ATP + UDP-N-acetylmuramoyl-L-alanyl-D-gamma-glutamyl-meso-2,6-diaminopimelate -> ADP + H+ + Phosphate + UDP-N-acetylmuramoyl-L-alanyl-D-glutamyl-meso-2,6-diaminopimeloyl-D-alanyl-D-alanine | cytosol | 6.3.2.10 | FEAC_RS11910 [WP_035392389_1] | -
PAPPT3: Phospho-N-acetylmuramoyl-pentapeptide-transferase (meso-2,6-diaminopimelate) | Undecaprenyl phosphate + UDP-N-acetylmuramoyl-L-alanyl-D-glutamyl-meso-2,6-diaminopimeloyl-D-alanyl-D-alanine -> Undecaprenyl-diphospho-N-acetylmuramoyl-L-alanyl-D-glutamyl-meso-2,6-diaminopimeloyl-D-alanyl-D-alanine + UMP | cytosol | 2.7.8.13 | mraY [WP_035389616_1] | -
UAGPT3: UDP-N-acetylglucosamine-N-acetylmuramyl-(pentapeptide)pyrophosphoryl-undecaprenol N-acetylglucosamine transferase | UDP-N-acetyl-D-glucosamine + Undecaprenyl-diphospho-N-acetylmuramoyl-L-alanyl-D-glutamyl-meso-2,6-diaminopimeloyl-D-alanyl-D-alanine -> H+ + Undecaprenyl-diphospho-N-acetylmuramoyl-(N-acetylglucosamine)-L-ala-D-glu-meso-2,6-diaminopimeloyl-D-ala-D-ala + UDP | cytosol | 2.4.1.227 | FEAC_RS07490 [WP_035389614_1] or FEAC_RS06510 [WP_035390078_1] | -
FACOAL100t2pp: Fatty-acid-CoA ligase (decanoate transport via vectoral Co-A coupling) | ATP [cytosol] + CoA [cytosol] + Decanoate (n-C10:0) [periplasm] + H+ [periplasm] -> AMP [cytosol] + Decanoyl-CoA (n-C10:0CoA) [cytosol] + H+ [cytosol] + Diphosphate [cytosol] | several | - | FEAC_RS10470 [WP_035390517_1] or FEAC_RS11085 [WP_035390713_1] or FEAC_RS13240 [WP_052566465_1] or FEAC_RS08125 [WP_081901082_1] | -
FACOAE100: Fatty-acid-CoA thioesterase (decanoate) | Decanoyl-CoA (n-C10:0CoA) + H2O -> CoA + Decanoate (n-C10:0) + H+ | cytosol | 3.1.2.2 | tesB [WP_035388642_1] | -
FACOAL120t2pp: Fatty-acid-CoA ligase (dodecanoate transport via vectoral Co-A coupling) | ATP [cytosol] + CoA [cytosol] + Dodecanoate (n-C12:0) [periplasm] + H+ [periplasm] -> AMP [cytosol] + Dodecanoyl-CoA (n-C12:0CoA) [cytosol] + H+ [cytosol] + Diphosphate [cytosol] | several | - | FEAC_RS10470 [WP_035390517_1] or FEAC_RS11085 [WP_035390713_1] or FEAC_RS13240 [WP_052566465_1] or FEAC_RS08125 [WP_081901082_1] | -
FACOAE120: Fatty-acid-CoA thioesterase (dodecanoate) | Dodecanoyl-CoA (n-C12:0CoA) + H2O -> CoA + Dodecanoate (n-C12:0) + H+ | cytosol | 3.1.2.2 | tesB [WP_035388642_1] | -
FACOAL140t2pp: Fatty-acid-CoA ligase (tetradecanoate transport via vectoral Co-A coupling) | ATP [cytosol] + CoA [cytosol] + H+ [periplasm] + Tetradecanoate (n-C14:0) [periplasm] -> AMP [cytosol] + H+ [cytosol] + Diphosphate [cytosol] + Tetradecanoyl-CoA (n-C14:0CoA) [cytosol] | several | - | FEAC_RS10470 [WP_035390517_1] or FEAC_RS11085 [WP_035390713_1] or FEAC_RS13240 [WP_052566465_1] or FEAC_RS08125 [WP_081901082_1] | -
FACOAE140: Fatty-acid-CoA thioesterase (tetradecanoate) | H2O + Tetradecanoyl-CoA (n-C14:0CoA) -> CoA + H+ + Tetradecanoate (n-C14:0) | cytosol | 3.1.2.2 | tesB [WP_035388642_1] | -
FACOAL141t2pp: Fatty-acid-CoA ligase (tetradecenoate transport via vectoral Co-A coupling) | ATP [cytosol] + CoA [cytosol] + H+ [periplasm] + Tetradecenoate (n-C14:1) [periplasm] -> AMP [cytosol] + H+ [cytosol] + Diphosphate [cytosol] + Tetradecenoyl-CoA (n-C14:1CoA) [cytosol] | several | - | FEAC_RS10470 [WP_035390517_1] or FEAC_RS11085 [WP_035390713_1] or FEAC_RS13240 [WP_052566465_1] or FEAC_RS08125 [WP_081901082_1] | -
FACOAE141: Fatty-acid-CoA thioesterase (tetradecenoate) | H2O + Tetradecenoyl-CoA (n-C14:1CoA) -> CoA + H+ + Tetradecenoate (n-C14:1) | cytosol | - | tesB [WP_035388642_1] | -
FACOAL160t2pp: Fatty-acid-CoA ligase (hexadecanoate transport via vectoral Co-A coupling) | ATP [cytosol] + CoA [cytosol] + H+ [periplasm] + Hexadecanoate (n-C16:0) [periplasm] -> AMP [cytosol] + H+ [cytosol] + Palmitoyl-CoA (n-C16:0CoA) [cytosol] + Diphosphate [cytosol] | several | - | FEAC_RS10470 [WP_035390517_1] or FEAC_RS11085 [WP_035390713_1] or FEAC_RS13240 [WP_052566465_1] or FEAC_RS08125 [WP_081901082_1] | -
FACOAE160: Fatty-acid-CoA thioesterase (hexadecanoate) | H2O + Palmitoyl-CoA (n-C16:0CoA) -> CoA + H+ + Hexadecanoate (n-C16:0) | cytosol | 3.1.2.22 | tesB [WP_035388642_1] | -
FACOAL161t2pp: Fatty-acid-CoA ligase (hexadecenoate transport via vectoral Co-A coupling) | ATP [cytosol] + CoA [cytosol] + H+ [periplasm] + Hexadecenoate (n-C16:1) [periplasm] -> AMP [cytosol] + H+ [cytosol] + Hexadecenoyl-CoA (n-C16:1CoA) [cytosol] + Diphosphate [cytosol] | several | - | FEAC_RS10470 [WP_035390517_1] or FEAC_RS11085 [WP_035390713_1] or FEAC_RS13240 [WP_052566465_1] or FEAC_RS08125 [WP_081901082_1] | -
FACOAE161: Fatty-acid-CoA thioesterase (hexadecenoate) | H2O + Hexadecenoyl-CoA (n-C16:1CoA) -> CoA + H+ + Hexadecenoate (n-C16:1) | cytosol | - | tesB [WP_035388642_1] | -
FACOAL180t2pp: Fatty-acid-CoA ligase (octadecanoate transport via vectoral Co-A coupling) | ATP [cytosol] + CoA [cytosol] + H+ [periplasm] + Octadecanoate (n-C18:0) [periplasm] -> AMP [cytosol] + H+ [cytosol] + Diphosphate [cytosol] + Stearoyl-CoA (n-C18:0CoA) [cytosol] | several | - | FEAC_RS10470 [WP_035390517_1] or FEAC_RS11085 [WP_035390713_1] or FEAC_RS13240 [WP_052566465_1] or FEAC_RS08125 [WP_081901082_1] | -
FACOAE180: Fatty-acid-CoA thioesterase (octadecanoate) | H2O + Stearoyl-CoA (n-C18:0CoA) -> CoA + H+ + Octadecanoate (n-C18:0) | cytosol | 3.1.2.2 | tesB [WP_035388642_1] | -
FACOAL181t2pp: Fatty-acid-CoA ligase (octadecenoate transport via vectoral Co-A coupling) | ATP [cytosol] + CoA [cytosol] + H+ [periplasm] + Octadecenoate (n-C18:1) [periplasm] -> AMP [cytosol] + H+ [cytosol] + Octadecenoyl-CoA (n-C18:1CoA) [cytosol] + Diphosphate [cytosol] | several | - | FEAC_RS10470 [WP_035390517_1] or FEAC_RS11085 [WP_035390713_1] or FEAC_RS13240 [WP_052566465_1] or FEAC_RS08125 [WP_081901082_1] | -
FACOAE181: Fatty-acid-CoA thioesterase (octadecenoate) | H2O + Octadecenoyl-CoA (n-C18:1CoA) -> CoA + H+ + Octadecenoate (n-C18:1) | cytosol | - | tesB [WP_035388642_1] | -
FACOAL60t2pp: Fatty-acid-CoA ligase (hexanoate transport via vectoral Co-A coupling) | ATP [cytosol] + CoA [cytosol] + H+ [periplasm] + Hexanoate (n-C6:0) [periplasm] -> AMP [cytosol] + H+ [cytosol] + Hexanoyl-CoA (n-C6:0CoA) [cytosol] + Diphosphate [cytosol] | several | - | FEAC_RS10470 [WP_035390517_1] or FEAC_RS11085 [WP_035390713_1] or FEAC_RS13240 [WP_052566465_1] or FEAC_RS08125 [WP_081901082_1] | -
FACOAE60: Fatty-acid-CoA thioesterase (hexanoate) | H2O + Hexanoyl-CoA (n-C6:0CoA) -> CoA + H+ + Hexanoate (n-C6:0) | cytosol | - | tesB [WP_035388642_1] | -
FACOAL80t2pp: Fatty-acid-CoA ligase (octanoate transport via vectoral Co-A coupling) | ATP [cytosol] + CoA [cytosol] + H+ [periplasm] + Octanoate (n-C8:0) [periplasm] -> AMP [cytosol] + H+ [cytosol] + Octanoyl-CoA (n-C8:0CoA) [cytosol] + Diphosphate [cytosol] | several | - | FEAC_RS10470 [WP_035390517_1] or FEAC_RS11085 [WP_035390713_1] or FEAC_RS13240 [WP_052566465_1] or FEAC_RS08125 [WP_081901082_1] | -
FACOAE80: Fatty-acid-CoA thioesterase (octanoate) | H2O + Octanoyl-CoA (n-C8:0CoA) -> CoA + H+ + Octanoate (n-C8:0) | cytosol | - | tesB [WP_035388642_1] | -
G1PACT: Glucosamine-1-phosphate N-acetyltransferase | Acetyl-CoA + D-Glucosamine 1-phosphate -> N-Acetyl-D-glucosamine 1-phosphate + CoA + H+ | cytosol | 2.3.1.157 | FEAC_RS03015 [WP_035388574_1] or FEAC_RS05680 [WP_052565748_1] | -
UAGDP: UDP-N-acetylglucosamine diphosphorylase | N-Acetyl-D-glucosamine 1-phosphate + H+ + UTP -> Diphosphate + UDP-N-acetyl-D-glucosamine | cytosol | 2.7.7.23 | FEAC_RS03015 [WP_035388574_1] or FEAC_RS05680 [WP_052565748_1] | -
UAGCVT: UDP-N-acetylglucosamine 1-carboxyvinyltransferase | Phosphoenolpyruvate + UDP-N-acetyl-D-glucosamine -> Phosphate + UDP-N-acetyl-3-O-(1-carboxyvinyl)-D-glucosamine | cytosol | 2.5.1.7 | murA [WP_035388592_1] | -
UAPGR: UDP-N-acetylenolpyruvoylglucosamine reductase | H+ + NADPH + UDP-N-acetyl-3-O-(1-carboxyvinyl)-D-glucosamine -> NADP+ + UDP-N-acetylmuramate | cytosol | 1.3.1.98 | murB [WP_052565995_1] | -
UAMAS: UDP-N-acetylmuramoyl-L-alanine synthetase | L-Alanine + ATP + UDP-N-acetylmuramate -> ADP + H+ + Phosphate + UDP-N-acetylmuramoyl-L-alanine | cytosol | 6.3.2.8 | murC [WP_052565997_1] | -
UAMAGS: UDP-N-acetylmuramoyl-L-alanyl-D-glutamate synthetase | ATP + D-Glutamate + UDP-N-acetylmuramoyl-L-alanine -> ADP + H+ + Phosphate + UDP-N-acetylmuramoyl-L-alanyl-D-glutamate | cytosol | 6.3.2.9 | murD [WP_052565999_1] | -
UAAGDS: UDP-N-acetylmuramoyl-L-alanyl-D-glutamyl-meso-2,6-diaminopimelate synthetase | Meso-2,6-Diaminoheptanedioate + ATP + UDP-N-acetylmuramoyl-L-alanyl-D-glutamate -> ADP + H+ + Phosphate + UDP-N-acetylmuramoyl-L-alanyl-D-gamma-glutamyl-meso-2,6-diaminopimelate | cytosol | 6.3.2.13 | FEAC_RS07510 [WP_035389618_1] or FEAC_RS03335 [WP_052565414_1] or WP_081901052.1 | -
G1PCTYT: Alpha-D-glucose cytidylyltransferase | CTP + D-Glucose 1-phosphate + H+ <-> Diphosphate + CDP-glucose | cytosol | 2.7.7.33 | - | -
CDPGLC46DH: CDP glucose 4 6 dehydratase | CDP-glucose -> H2O + CDP-4-dehydro-6-deoxy-D-glucose | cytosol | 4.2.1.45 | - | -
CDP4D6DGLCRx: CDP 4 dehydro 6 deoxyglucose reductase | H+ + NADH + CDP-4-dehydro-6-deoxy-D-glucose -> H2O + NAD+ + CDP-4-dehydro-3-6-dideoxy-D-glucose | cytosol | - | - | -
CDPABEQS: CDP abequose synthase | H+ + NADH + CDP-4-dehydro-3-6-dideoxy-D-glucose -> NAD+ + CDP-abequose | cytosol | - | - | -
UDCPAT: Abequosyl transferase | CDP-abequose + Undecaprenyl diphosphate galactose-rhamnose-mannose -> CDP + H+ + Undecaprenyl diphosphate galactose-rhamnose-mannose-abequose | cytosol | - | - | -
OACT: O-antigen Acetyl-Transferase | Acetyl-CoA + Undecaprenyl diphosphate galactose-rhamnose-mannose-abequose -> CoA + Undecaprenyl diphosphate galactose-rhamnose-mannose-abequose-acetyl | cytosol | - | - | -
G1PTT: Glucose-1-phosphate thymidylyltransferase | DTTP + D-Glucose 1-phosphate + H+ -> DTDPglucose + Diphosphate | cytosol | 2.7.7.24 | FEAC_RS05825 [WP_052565763_1] | -
TDPGDH: DTDPglucose 4,6-dehydratase | DTDPglucose -> DTDP-4-dehydro-6-deoxy-D-glucose + H2O | cytosol | 4.2.1.46 | rfbB [WP_035388114_1] or FEAC_RS09980 [WP_035391118_1] or FEAC_RS14615 [WP_081901032_1] | -
TDPDRE: DTDP-4-dehydrorhamnose 3,5-epimerase | DTDP-4-dehydro-6-deoxy-D-glucose -> DTDP-4-dehydro-6-deoxy-L-mannose | cytosol | 5.1.3.13 | FEAC_RS00685 [WP_035388073_1] | -
TDPDRR: DTDP-4-dehydrorhamnose reductase | DTDP-4-dehydro-6-deoxy-L-mannose + H+ + NADPH -> DTDP-L-rhamnose + NADP+ | cytosol | 1.1.1.133 | WP_081900911.1 | -
UDCPRT: Rhamnosyl transferase | DTDP-L-rhamnose + Undecaprenyl diphosphate galactose -> DTDP + H+ + Undecaprenyl diphosphate galactose-rhamnose | cytosol | - | - | -
UDCPMT: Mannosyl transferase | GDP-D-mannose + Undecaprenyl diphosphate galactose-rhamnose -> GDP + H+ + Undecaprenyl diphosphate galactose-rhamnose-mannose | cytosol | - | - | -
GALUi: UTP-glucose-1-phosphate uridylyltransferase (irreversible) | D-Glucose 1-phosphate + H+ + UTP -> Diphosphate + UDPglucose | cytosol | 2.7.7.9 | FEAC_RS00435 [WP_035388113_1] or galU [WP_035389521_1] | -
UDPGD: UDPglucose 6-dehydrogenase | H2O + 2 NAD+ + UDPglucose -> 3 H+ + 2 NADH + UDP-D-glucuronate | cytosol | 1.1.1.22 | FEAC_RS07350 [WP_035389192_1] | -
GF6PTA: Glutamine-fructose-6-phosphate transaminase | D-Fructose 6-phosphate + L-Glutamine -> D-Glucosamine 6-phosphate + L-Glutamate | cytosol | 2.6.1.16 | glmS [WP_035389041_1] | -
PGAMT: Phosphoglucosamine mutase | D-Glucosamine 1-phosphate <-> D-Glucosamine 6-phosphate | cytosol | 5.4.2.10 | FEAC_RS02320 [WP_035389042_1] | -
GLUR: Glutamate racemase | D-Glutamate <-> L-Glutamate | cytosol | 5.1.1.3 | WP_081901031.1 | -
MDDCP1ex: Murein D,D-carboxypeptidase (murein5px4p) (periplasm) | H2O + Two disacharide linked murein units, pentapeptide crosslinked tetrapeptide (A2pm->D-ala) (middle of chain) -> D-Alanine + Two disacharide linked murein units, tetrapeptide corsslinked tetrapeptide (A2pm->D-ala) (middle of chain) | extracellular space | 3.4.16.4 | FEAC_RS05290 [WP_081900998_1] | -
MDDCP2ex: Murein D,D-carboxypeptidase (murein5px4px4p) (periplasm) | H2O + Three disacharide linked murein units (pentapeptide crosslinked tetrapeptide (A2pm->D-ala) tetrapeptide corsslinked tetrapeptide (A2pm->D-ala)) (middle of chain) -> D-Alanine + Three disacharide linked murein units (tetrapeptide crosslinked tetrapeptide (A2pm->D-ala) & tetrapeptide corsslinked tetrapeptide (A2pm->D-ala)) (middle of chain) | extracellular space | 3.4.16.4 | FEAC_RS05290 [WP_081900998_1] | -
MDDCP3ex: Murein D,D-carboxypeptidase (murein5p5p) (periplasm) | H2O + Two linked disacharide pentapeptide murein units (uncrosslinked, middle of chain) -> D-Alanine + Two linked disacharide pentapeptide and tetrapeptide murein units (uncrosslinked, middle of chain) | extracellular space | 3.4.16.4 | FEAC_RS05290 [WP_081900998_1] | -
MDDCP4ex: Murein D,D-carboxypeptidase (murein5p4p) (periplasm) | H2O + Two linked disacharide pentapeptide and tetrapeptide murein units (uncrosslinked, middle of chain) -> D-Alanine + Two linked disacharide tetrapeptide murein units (uncrosslinked, middle of chain) | extracellular space | 3.4.16.4 | FEAC_RS05290 [WP_081900998_1] | -
MDDCP5ex: Murein D,D-carboxypeptidase (murein5p3p) (periplasm) | H2O + Two linked disacharide pentapeptide and tripeptide murein units (uncrosslinked, middle of chain) -> D-Alanine + Two linked disacharide tetrapeptide and tripeptide murein units (uncrosslinked, middle of chain) | extracellular space | 3.4.16.4 | FEAC_RS05290 [WP_081900998_1] | -
MI1PP: Myo-inositol 1-phosphatase | H2O + 1D-myo-Inositol 1-phosphate -> Myo-Inositol + Phosphate | cytosol | 3.1.3.25 | FEAC_RS00725 [WP_035388069_1] or WP_035388767.1 or WP_035391069.1 | -
UDCPDP: Undecaprenyl-diphosphatase | H2O + Undecaprenyl diphosphate -> H+ + Phosphate + Undecaprenyl phosphate | cytosol | - | WP_035388407.1 | -
UDCPGT: Undecaprenol-phosphate galactosephosphotransferase | 2 H+ + Undecaprenyl phosphate + UDPgalactose -> UMP + Undecaprenyl diphosphate galactose | cytosol | - | - | -
GDPMNP: GDP-mannose phyrophosphatase | GDP-D-mannose + H2O -> GMP + 2 H+ + D-Mannose 1-phosphate | cytosol | 3.6.1.21 | - | -
MAN1PT2: Mannose-1-phosphate guanylyltransferase (GDP) | GDP + H+ + D-Mannose 1-phosphate -> GDP-D-mannose + Phosphate | cytosol | 2.7.7.22 | FEAC_RS00410 [WP_052565016_1] | -

Genes: fabZ, FEAC_RS08255, fabG, FEAC_RS12250, FEAC_RS13455, FEAC_RS13530, FEAC_RS13255, FEAC_RS10880, FEAC_RS08130, FEAC_RS10895, FEAC_RS06815, FEAC_RS11890, tesB, FEAC_RS10470, FEAC_RS11085, FEAC_RS13240, FEAC_RS08125, FEAC_RS03015, FEAC_RS05680, FEAC_RS05825, FEAC_RS00435, galU, glmS, WP_081901031.1, FEAC_RS00410, FEAC_RS05290, FEAC_RS00725, WP_035388767.1, WP_035391069.1, mraY, FEAC_RS02320, FEAC_RS00685, WP_081900911.1, rfbB, FEAC_RS09980, FEAC_RS14615, FEAC_RS07510, FEAC_RS03335, WP_081901052.1, murA, FEAC_RS07490, FEAC_RS06510, murD, murC, murB, WP_035388407.1, FEAC_RS07350, FEAC_RS11910